L-threonine degradation via oxydo-reductase pathway in Caballeronia telluris

Class: Amino-acid degradation. Proteins placed by automatic annotation (unreviewed entries).

Sub-pathway: glycine from L-threonine
Step 1 of 2: L-threonine 3-dehydrogenase (EC 1.1.1.103). Genes: tdh (AWB66_00159, A0A158ER81)
  L-threonine + NAD(+) = (2S)-2-amino-3-oxobutanoate + NADH + H(+) [RHEA:13161]
Step 2 of 2: glycine C-acetyltransferase (EC 2.3.1.29). Genes: kbl (AWB66_00160, A0A158ER85)
  glycine + acetyl-CoA = (2S)-2-amino-3-oxobutanoate + CoA [RHEA:20736]
